Lipoic acid metabolism - Heterobasidion irregulare
KEGG pathway hir00785
Organism: Heterobasidion irregulare (Eukaryotes > Fungi > Basidiomycetes > Agaricomycetes)
Derived from the reference map by orthology, which does not show that the pathway is active here.
Only part of this genome's gene assignments is listed here.
Class: Metabolism > Metabolism of cofactors and vitamins

## Pyruvate oxidation, pyruvate => acetyl-CoA (module M00307, complete in this genome)
(1) Pyruvate + Thiamin diphosphate => 2-(alpha-Hydroxyethyl)thiamine diphosphate. Pyruvate + Thiamin diphosphate <=> 2-(alpha-Hydroxyethyl)thiamine diphosphate + CO2 (R00014, EC 1.2.4.1). Catalysed by pyruvate dehydrogenase E1 component subunit alpha: HETIRDRAFT_471745; pyruvate dehydrogenase E1 component subunit beta: HETIRDRAFT_123706.
(2) 2-(alpha-Hydroxyethyl)thiamine diphosphate + Enzyme N6-(lipoyl)lysine <=> [Dihydrolipoyllysine-residue acetyltransferase] S-acetyldihydrolipoyllysine + Thiamin diphosphate (R03270, EC 1.2.4.1). Catalysed by pyruvate dehydrogenase E1 component subunit alpha: HETIRDRAFT_471745; pyruvate dehydrogenase E1 component subunit beta: HETIRDRAFT_123706.
(3) [Dihydrolipoyllysine-residue acetyltransferase] S-acetyldihydrolipoyllysine => Acetyl-CoA + Enzyme N6-(dihydrolipoyl)lysine. Acetyl-CoA + Enzyme N6-(dihydrolipoyl)lysine <=> CoA + [Dihydrolipoyllysine-residue acetyltransferase] S-acetyldihydrolipoyllysine (R02569, EC 2.3.1.12). Catalysed by pyruvate dehydrogenase E2 component (dihydrolipoyllysine-residue acetyltransferase): HETIRDRAFT_413641.
  Alternative to steps 1-3: Pyruvate => Acetyl-CoA. Pyruvate + CoA + NAD+ <=> Acetyl-CoA + CO2 + NADH + H+ (R00209, EC 1.2.1.104). Catalysed by pyruvate dehydrogenase E1 component subunit alpha: HETIRDRAFT_471745; pyruvate dehydrogenase E1 component subunit beta: HETIRDRAFT_123706; dihydrolipoyl dehydrogenase: HETIRDRAFT_440676; pyruvate dehydrogenase E2 component (dihydrolipoyllysine-residue acetyltransferase): HETIRDRAFT_413641.
(4) Enzyme N6-(dihydrolipoyl)lysine <=> Enzyme N6-(lipoyl)lysine. Enzyme N6-(dihydrolipoyl)lysine + NAD+ <=> Enzyme N6-(lipoyl)lysine + NADH + H+ (R07618, EC 1.8.1.4). Catalysed by dihydrolipoyl dehydrogenase: HETIRDRAFT_440676.

## Glycine cleavage system (module M00621, complete in this genome)
(1) Glycine + Lipoylprotein <=> [Protein]-S8-aminomethyldihydrolipoyllysine + CO2 (R03425, EC 1.4.4.2). Catalysed by glycine cleavage system P protein (glycine dehydrogenase): HETIRDRAFT_305989.
(2) [Protein]-S8-aminomethyldihydrolipoyllysine + Tetrahydrofolate <=> Dihydrolipoylprotein + 5,10-Methylenetetrahydrofolate + Ammonia (R04125, EC 2.1.2.10). Catalysed by glycine cleavage system T protein (aminomethyltransferase): HETIRDRAFT_103954.
(3) Dihydrolipoylprotein <=> Lipoylprotein. Dihydrolipoylprotein + NAD+ <=> Lipoylprotein + NADH + H+ (R03815, EC 1.8.1.4). Catalysed by dihydrolipoyl dehydrogenase: HETIRDRAFT_440676.
(4) From the substrate of step 2: Glycine + Tetrahydrofolate => Ammonia + 5,10-Methylenetetrahydrofolate. Glycine + Tetrahydrofolate + NAD+ <=> 5,10-Methylenetetrahydrofolate + Ammonia + CO2 + NADH + H+ (R01221, EC 1.4.1.27). Catalysed by glycine cleavage system P protein (glycine dehydrogenase): HETIRDRAFT_305989; dihydrolipoyl dehydrogenase: HETIRDRAFT_440676; glycine cleavage system T protein (aminomethyltransferase): HETIRDRAFT_103954; glycine cleavage system H protein: HETIRDRAFT_308461.

## Lipoic acid biosynthesis, eukaryotes, octanoyl-ACP => dihydrolipoyl-H (module M00882, complete in this genome)
(1) Octanoyl-[acp] => [Glycine cleavage system H]-N6-octanoyl-L-lysine. Octanoyl-[acp] + Glycine cleavage system H <=> [Glycine cleavage system H]-N6-octanoyl-L-lysine + Acyl-carrier protein (R12428, EC 2.3.1.181). Catalysed by lipoyl(octanoyl) transferase 2: HETIRDRAFT_429356.
(2) [Glycine cleavage system H]-N6-octanoyl-L-lysine => Dihydrolipoylprotein. [Glycine cleavage system H]-N6-octanoyl-L-lysine + [Fe-S] cluster scaffold protein carrying a [4Fe-4S]2+ cluster + 2 S-Adenosyl-L-methionine + 2 Reduced [2Fe-2S] ferredoxin + 8 H+ <=> Dihydrolipoylprotein + [Fe-S] cluster scaffold protein + 2 Hydrogen sulfide + 4 Fe2+ + 2 L-Methionine + 2 5'-Deoxyadenosine + 2 Oxidized [2Fe-2S] ferredoxin (R12424, EC 2.8.1.8). Catalysed by lipoyl synthase: HETIRDRAFT_306330.

## Further reactions
  [Lipoyl-carrier protein E2]-N6-octanoyl-L-lysine => Enzyme N6-(dihydrolipoyl)lysine. [Lipoyl-carrier protein E2]-N6-octanoyl-L-lysine + [Fe-S] cluster scaffold protein carrying a [4Fe-4S]2+ cluster + 2 S-Adenosyl-L-methionine + 2 Reduced [2Fe-2S] ferredoxin + 8 H+ <=> Enzyme N6-(dihydrolipoyl)lysine + [Fe-S] cluster scaffold protein + 2 Hydrogen sulfide + 4 Fe2+ + 2 L-Methionine + 2 5'-Deoxyadenosine + 2 Oxidized [2Fe-2S] ferredoxin (R12423, EC 2.8.1.8). Catalysed by lipoyl synthase: HETIRDRAFT_306330.
  Links Enzyme N6-(dihydrolipoyl)lysine + 2-Methylpropanoyl-CoA and [Dihydrolipoyllysine-residue (2-methylpropanoyl)transferase] S-(2-methylpropanoyl)dihydrolipoyllysine. 2-Methylpropanoyl-CoA + Enzyme N6-(dihydrolipoyl)lysine <=> CoA + [Dihydrolipoyllysine-residue (2-methylpropanoyl)transferase] S-(2-methylpropanoyl)dihydrolipoyllysine (R02662, EC 2.3.1.168). Catalysed by 2-oxoisovalerate dehydrogenase E2 component (dihydrolipoyl transacylase): HETIRDRAFT_325266.
  Links Enzyme N6-(dihydrolipoyl)lysine + (S)-2-Methylbutanoyl-CoA and [Dihydrolipoyllysine-residue (2-methylpropanoyl)transferase] S-(2-methylbutanoyl)dihydrolipoyllysine. (S)-2-Methylbutanoyl-CoA + Enzyme N6-(dihydrolipoyl)lysine <=> CoA + [Dihydrolipoyllysine-residue (2-methylpropanoyl)transferase] S-(2-methylbutanoyl)dihydrolipoyllysine (R03174, EC 2.3.1.168). Catalysed by 2-oxoisovalerate dehydrogenase E2 component (dihydrolipoyl transacylase): HETIRDRAFT_325266.
  Links Enzyme N6-(dihydrolipoyl)lysine + 3-Methylbutanoyl-CoA and [Dihydrolipoyllysine-residue (2-methylpropanoyl)transferase] S-(3-methylbutanoyl)dihydrolipoyllysine. 3-Methylbutanoyl-CoA + Enzyme N6-(dihydrolipoyl)lysine <=> CoA + [Dihydrolipoyllysine-residue (2-methylpropanoyl)transferase] S-(3-methylbutanoyl)dihydrolipoyllysine (R04097, EC 2.3.1.168). Catalysed by 2-oxoisovalerate dehydrogenase E2 component (dihydrolipoyl transacylase): HETIRDRAFT_325266.
  2-Oxoglutarate + Thiamin diphosphate => 3-Carboxy-1-hydroxypropyl-ThPP. 2-Oxoglutarate + Thiamin diphosphate <=> 3-Carboxy-1-hydroxypropyl-ThPP + CO2 (R00621, EC 1.2.4.2). Catalysed by 2-oxoglutarate dehydrogenase E1 component: HETIRDRAFT_434486.
  3-Carboxy-1-hydroxypropyl-ThPP + Enzyme N6-(lipoyl)lysine <=> [Dihydrolipoyllysine-residue succinyltransferase] S-succinyldihydrolipoyllysine + Thiamin diphosphate (R03316, EC 1.2.4.2). Catalysed by 2-oxoglutarate dehydrogenase E1 component: HETIRDRAFT_434486.
  Links Thiamin diphosphate + 3-Methyl-2-oxobutanoic acid and 2-Methyl-1-hydroxypropyl-ThPP. 3-Methyl-2-oxobutanoic acid + Thiamin diphosphate <=> 2-Methyl-1-hydroxypropyl-ThPP + CO2 (R07599, EC 1.2.4.4). Catalysed by 2-oxoisovalerate dehydrogenase E1 component subunit alpha: HETIRDRAFT_427068; 2-oxoisovalerate dehydrogenase E1 component subunit beta: HETIRDRAFT_380356.
  Links 2-Methyl-1-hydroxypropyl-ThPP + Enzyme N6-(lipoyl)lysine and Thiamin diphosphate + [Dihydrolipoyllysine-residue (2-methylpropanoyl)transferase] S-(2-methylpropanoyl)dihydrolipoyllysine. 2-Methyl-1-hydroxypropyl-ThPP + Enzyme N6-(lipoyl)lysine <=> [Dihydrolipoyllysine-residue (2-methylpropanoyl)transferase] S-(2-methylpropanoyl)dihydrolipoyllysine + Thiamin diphosphate (R07600, EC 1.2.4.4). Catalysed by 2-oxoisovalerate dehydrogenase E1 component subunit alpha: HETIRDRAFT_427068; 2-oxoisovalerate dehydrogenase E1 component subunit beta: HETIRDRAFT_380356.
  Links Thiamin diphosphate + 4-Methyl-2-oxopentanoate and 3-Methyl-1-hydroxybutyl-ThPP. 4-Methyl-2-oxopentanoate + Thiamin diphosphate <=> 3-Methyl-1-hydroxybutyl-ThPP + CO2 (R07601, EC 1.2.4.4). Catalysed by 2-oxoisovalerate dehydrogenase E1 component subunit alpha: HETIRDRAFT_427068; 2-oxoisovalerate dehydrogenase E1 component subunit beta: HETIRDRAFT_380356.
  Links 3-Methyl-1-hydroxybutyl-ThPP + Enzyme N6-(lipoyl)lysine and Thiamin diphosphate + [Dihydrolipoyllysine-residue (2-methylpropanoyl)transferase] S-(3-methylbutanoyl)dihydrolipoyllysine. 3-Methyl-1-hydroxybutyl-ThPP + Enzyme N6-(lipoyl)lysine <=> [Dihydrolipoyllysine-residue (2-methylpropanoyl)transferase] S-(3-methylbutanoyl)dihydrolipoyllysine + Thiamin diphosphate (R07602, EC 1.2.4.4). Catalysed by 2-oxoisovalerate dehydrogenase E1 component subunit alpha: HETIRDRAFT_427068; 2-oxoisovalerate dehydrogenase E1 component subunit beta: HETIRDRAFT_380356.
  Links Thiamin diphosphate + (S)-3-Methyl-2-oxopentanoic acid and 2-Methyl-1-hydroxybutyl-ThPP. (S)-3-Methyl-2-oxopentanoic acid + Thiamin diphosphate <=> 2-Methyl-1-hydroxybutyl-ThPP + CO2 (R07603, EC 1.2.4.4). Catalysed by 2-oxoisovalerate dehydrogenase E1 component subunit alpha: HETIRDRAFT_427068; 2-oxoisovalerate dehydrogenase E1 component subunit beta: HETIRDRAFT_380356.
  Links 2-Methyl-1-hydroxybutyl-ThPP + Enzyme N6-(lipoyl)lysine and Thiamin diphosphate + [Dihydrolipoyllysine-residue (2-methylpropanoyl)transferase] S-(2-methylbutanoyl)dihydrolipoyllysine. 2-Methyl-1-hydroxybutyl-ThPP + Enzyme N6-(lipoyl)lysine <=> [Dihydrolipoyllysine-residue (2-methylpropanoyl)transferase] S-(2-methylbutanoyl)dihydrolipoyllysine + Thiamin diphosphate (R07604, EC 1.2.4.4). Catalysed by 2-oxoisovalerate dehydrogenase E1 component subunit alpha: HETIRDRAFT_427068; 2-oxoisovalerate dehydrogenase E1 component subunit beta: HETIRDRAFT_380356.
  Thiamin diphosphate + 2-Oxoadipate => 4-Carboxy-1-hydroxybutyryl-ThPP. 2-Oxoadipate + Thiamin diphosphate <=> 4-Carboxy-1-hydroxybutyryl-ThPP + CO2 (R13166, EC 1.2.4.-). Catalysed by 2-oxoadipate dehydrogenase E1 component: HETIRDRAFT_157309.
  4-Carboxy-1-hydroxybutyryl-ThPP + Enzyme N6-(lipoyl)lysine <=> [Dihydrolipoyllysine-residue succinyltransferase] S-glutaryldihydrolipoyllysine + Thiamin diphosphate (R13167, EC 1.2.4.-). Catalysed by 2-oxoadipate dehydrogenase E1 component: HETIRDRAFT_157309.
  [Dihydrolipoyllysine-residue succinyltransferase] S-glutaryldihydrolipoyllysine => Enzyme N6-(dihydrolipoyl)lysine + Glutaryl-CoA. Glutaryl-CoA + Enzyme N6-(dihydrolipoyl)lysine <=> CoA + [Dihydrolipoyllysine-residue succinyltransferase] S-glutaryldihydrolipoyllysine (R02571, EC 2.3.1.61). Catalysed by 2-oxoglutarate dehydrogenase E2 component (dihydrolipoamide succinyltransferase): HETIRDRAFT_411257.
  [Dihydrolipoyllysine-residue succinyltransferase] S-succinyldihydrolipoyllysine => Succinyl-CoA + Enzyme N6-(dihydrolipoyl)lysine. Succinyl-CoA + Enzyme N6-(dihydrolipoyl)lysine <=> CoA + [Dihydrolipoyllysine-residue succinyltransferase] S-succinyldihydrolipoyllysine (R02570, EC 2.3.1.61). Catalysed by 2-oxoglutarate dehydrogenase E2 component (dihydrolipoamide succinyltransferase): HETIRDRAFT_411257.
  (R)-Lipoate => Lipoyl-AMP. ATP + (R)-Lipoate <=> Diphosphate + Lipoyl-AMP (R07770, EC 6.3.1.20). Catalysed by lipoate---protein ligase: HETIRDRAFT_314337.
  Octanoic acid => [Lipoyl-carrier protein E2]-N6-octanoyl-L-lysine. ATP + Octanoic acid + Lipoyl-carrier protein E2 <=> [Lipoyl-carrier protein E2]-N6-octanoyl-L-lysine + AMP + Diphosphate (R12429, EC 6.3.1.20). Catalysed by lipoate---protein ligase: HETIRDRAFT_314337.
  (R)-Lipoate => Lipoylprotein. ATP + (R)-Lipoate + Glycine cleavage system H <=> Lipoylprotein + AMP + Diphosphate (R12433, EC 6.3.1.20). Catalysed by lipoate---protein ligase: HETIRDRAFT_314337.
  Dihydrolipoate => Dihydrolipoyl-AMP. ATP + Dihydrolipoate <=> Dihydrolipoyl-AMP + Diphosphate (R12434). Catalysed by lipoate---protein ligase: HETIRDRAFT_314337.
  (R)-Lipoate => Enzyme N6-(lipoyl)lysine. ATP + (R)-Lipoate + Lipoyl-carrier protein E2 <=> Enzyme N6-(lipoyl)lysine + AMP + Diphosphate (R12449, EC 6.3.1.20). Catalysed by lipoate---protein ligase: HETIRDRAFT_314337.

## Modules complete in this genome
  Glycine cleavage system (M00621)
  Pyruvate oxidation, pyruvate => acetyl-CoA (M00307)
  Lipoic acid biosynthesis, eukaryotes, octanoyl-ACP => dihydrolipoyl-H (M00882)
